Organism: Brassica napus
Source: PlantRegMap
Method: promoter motif matches that lie in conserved elements or pass the FunTFBS conservation filter

Targets with a functional binding site (FunTFBS) (39):
BnaC06g26980D, BnaA08g29280D, BnaC01g03450D, BnaC05g09110D, BnaA07g25210D, BnaA06g11000D, BnaC02g29270D, BnaC03g36990D, BnaA01g20520D, BnaA08g02980D, BnaC07g50100D, BNAA03G00540D, BnaA01g28390D, BnaA07g34140D, BnaA10g13570D, BnaAnng25370D, BnaA10g18930D, BnaA09g30660D, BnaA03g58150D, BnaC05g12520D, BnaC01g40520D, BnaC04g48300D, BnaC09g01110D, BnaC08g26010D, BnaA06g11010D,
BnaA01g20530D, BnaC07g07940D, BnaC04g07150D, BnaC03g25260D, BnaAnng08410D, BnaC08g28300D, BnaA06g30080D, BnaC07g07950D, BnaC08g32300D, BnaC04g48310D, BnaC05g17710D, BnaA06g28350D, BnaC01g25820D, BnaA05g36390D

Regulon: BnaC07g27140D targets
